4-aminobutanoate degradation in Fonsecaea erecta

Class: Amino-acid degradation. Proteins placed by automatic annotation (unreviewed entries).

Member: succinate-semialdehyde dehydrogenase (NAD(+)) (EC 1.2.1.24); succinate-semialdehyde dehydrogenase [NAD(P)(+)] (EC 1.2.1.16); succinate-semialdehyde dehydrogenase (NADP(+)) (EC 1.2.1.79). Genes: AYL99_10879 (A0A178Z5Y7), AYL99_05153 (A0A178ZKZ3), AYL99_03886 (A0A178ZR70)
  succinate semialdehyde + NAD(+) + H2O = succinate + NADH + 2 H(+) [RHEA:13217]
  succinate semialdehyde + NADP(+) + H2O = succinate + NADPH + 2 H(+) [RHEA:13213]
